Anthocyanin biosynthesis (delphinidin 3-O-glucoside)

Organism: Gossypium raimondii
Source: Plant Reactome R-GRA-1119514; GO: anthocyanin-containing compound metabolic process (GO:0046283)

Inferred computationally, by protein orthology, from the curated rice pathway; names of forms and residue numbers follow that pathway's proteins.

Parent pathway: Secondary metabolism

Steps:

Step 1: leucodelphinidin+O2+alpha-ketoglutarate->delphinidin+H2O+CO2+succinate
Inputs: leucodelphinidin + O2 + 2OG
Outputs: delphinidin + H2O + CO2 + SUCCA
Takes place in: cytosol
Enzyme or catalyst: Homologues of anthocyanidin dioxygenase (LOC_Os01g27490), dioxygenase activity
Where:
  leucodelphinidin = flavan-3,3',4,4',5,5',7-heptol
  2OG = 2-oxoglutarate(2-)
  SUCCA = succinate(2-)
  Homologues of anthocyanidin dioxygenase (LOC_Os01g27490) = any of LOC105792153, B456_008G242100

Members (2): B456_008G242100, LOC105792153